Organism: Triticum dicoccoides
Source: MapMan bin assignment (PLAZA 5.0)

Genes assigned to this bin (4):
LOC119268077 LOC119318539 LOC119324652 LOC119332370

MapMan bin: Secondary metabolism > phenolics > flavonoid biosynthesis > polyketide/acetate pathway > 3-ketoacyl-CoA thiolase (KAT)
Identifier: 9.2.2.1.3
Parent bin: Secondary metabolism > phenolics > flavonoid biosynthesis > polyketide/acetate pathway
